Cholesterol metabolism in Pseudomonas aeruginosa F22031
Subsystem of AGORA2 Pseudomonas aeruginosa F22031, a genome-scale metabolic model of Pseudomonas aeruginosa F22031, version 2.01. It holds 3 reactions and 2 genes.
Reactions are grouped by the subsystem they have in other AGORA2 strains.

1. Dimethylallyltranstransferase (DMATT), EC 2.5.1.1
   Dimethylallyl diphosphate + Isopentenyl diphosphate => Geranyl diphosphate + Diphosphate  (cytoplasm)
   Genes: Pseudomonas_aeruginosa_F22031__.RAST.CDS.3313 and unknown genes

2. Geranyltranstransferase (GRTT), EC 2.5.1.10
   Geranyl diphosphate + Isopentenyl diphosphate => Farnesyl diphosphate + Diphosphate  (cytoplasm)
   Genes: unknown genes and Pseudomonas_aeruginosa_F22031__.RAST.CDS.3313

3. Farnesyltranstransferase (Trans, Trans, Cis-Geranylgeranyl Diphosphate-Generating) (FT), EC 2.5.1.-
   Farnesyl diphosphate + Isopentenyl diphosphate => Diphosphate + trans,trans,cis-Geranylgeranyl diphosphate  (cytoplasm)
   Genes: Pseudomonas_aeruginosa_F22031__.RAST.CDS.3806

Genes: Pseudomonas_aeruginosa_F22031__.RAST.CDS.3313, Pseudomonas_aeruginosa_F22031__.RAST.CDS.3806